Organism: Gallus gallus

Inferred computationally, by protein orthology, from the curated human pathway; names of forms and residue numbers follow that pathway's proteins.

Steps (the source gives no order):

Step 1. SUMOylation of TOP2A with SUMO1
Reaction: SUMO1:C93-UBE2I + TOP2A => UBE2I + monoSUMO1-K-TOP2A
Compartment: nucleoplasm
Catalyst: SUMO1:C93-UBE2I, SUMO transferase activity (active unit: UBE2I)
Where:
  SUMO1:C93-UBE2I = complex of SUMO1-C93-UBE2I, UBE2I-G97-SUMO1
  SUMO1-C93-UBE2I: with S-(glycyl)-L-cysteine (Cys-Gly) at 93
  UBE2I-G97-SUMO1: with S-(glycyl)-L-cysteine (Cys-Gly) at 97
  monoSUMO1-K-TOP2A: with sumoylated lysine
PMID: 25114211, 18394993, 19596686, 10862613
Follows, from another pathway: Transfer of SUMO1 from E1 to UBE2I (UBC9)

Step 2. PIAS4 SUMOylates TOP2A with SUMO2,3
Reaction: 2 SUMO2:UBE2I + TOP2A => 2 UBE2I + polySUMO2,3-TOP2A
Compartment: nucleoplasm
Catalyst: PIAS4, SUMO transferase activity
Where:
  SUMO2:UBE2I = complex of SUMO2-C93-UBE2I, UBE2I-G93-SUMO2
  SUMO2-C93-UBE2I: with S-(glycyl)-L-cysteine (Cys-Gly) at 93
  UBE2I-G93-SUMO2: with S-(glycyl)-L-cysteine (Cys-Gly) at 93
  polySUMO2,3-TOP2A: with sumoylated lysine
PMID: 25114211, 18381449, 17183683, 24782567

Step 3. SUMOylation of TOP1 with SUMO1
Reaction: SUMO1:C93-UBE2I + TOP1 => monoSUMO1-K117-TOP1 + UBE2I
Compartment: nucleoplasm
Catalyst: SUMO1:C93-UBE2I, SUMO transferase activity (active unit: UBE2I)
Where:
  monoSUMO1-K117-TOP1: with sumoylated lysine at 117
PMID: 12149243, 11709553, 25114211, 10759568
Follows, from another pathway: Transfer of SUMO1 from E1 to UBE2I (UBC9)

Step 4. SUMOylation of PCNA with SUMO1
Reaction: 3 SUMO1:C93-UBE2I + PCNA => monoSUMO1-K164,K254,K-PCNA + 3 UBE2I
Compartment: nucleoplasm
Catalyst: SUMO1:C93-UBE2I, SUMO transferase activity (active unit: UBE2I)
Where:
  monoSUMO1-K164,K254,K-PCNA: with sumoylated lysine at 164, sumoylated lysine at 254, sumoylated lysine
PMID: 21167178, 15989970, 25114211, 15931174, 22457066
Follows, from another pathway: Transfer of SUMO1 from E1 to UBE2I (UBC9)

Step 5. RANBP2 SUMOylates CDCA8 (Borealin) and PIAS3 SUMOylates AURKB (Aurora-B)
Reaction: 2 SUMO2:UBE2I [nucleoplasm] + Chromosome passenger complex [nucleoplasm] => SUMO2,3:Chromosome passenger complex [cytosol] + 4 UBE2I [cytosol]
Catalyst: PIAS3 [nucleoplasm], SUMO transferase activity | RANBP2:RANGAP1-SUMO1:UBE2I:Nuclear Pore Complex (NPC) [nuclear envelope], SUMO transferase activity (active unit: LOC776067)
Where:
  Chromosome passenger complex = complex of Ghost homologue of AURKB, BIRC5, LOC121107214, INCENPL
  SUMO2,3:Chromosome passenger complex = complex of INCENPL, BIRC5, Ghost homologue of polySUMO2,3-K202-AURKB, LOC121107214 {sumoylated lysine}
  RANBP2:RANGAP1-SUMO1:UBE2I:Nuclear Pore Complex (NPC) = complex of 8 NUP98-4, 16 NUP205, Nup107 Complex, 32 NUP88, 8 NUP153, 16 NUP35, 16 NUP42, 32 NUP50, 48 RAE1, 8 NUP188, 16 SEH1L-2, 32 NUP155, 32 NUP93, 8 NUP214, 24 NDC1, Nup62 Complex, 16 NUP43, 16 NUP85, 8 AAAS(1-546), 16 TPR, 8 RANBP2:RANGAP1-SUMO1:UBE2I, 16 NUP210, 8 POM121C
  Nup107 Complex = complex of 16 NUP98-3, 8 NUP160, 16 NUP37, 16 NUP133, 32 NUP107
  Nup62 Complex = complex of NUP62 (NUP62CL), NUP54, NUP58-1 (RCJMB04_10d12)
  RANBP2:RANGAP1-SUMO1:UBE2I = complex of monoSUMO1-K524-RANGAP1, LOC776067, UBE2I
  monoSUMO1-K524-RANGAP1: with sumoylated lysine at 524
PMID: 21554500, 22464730, 18946085, 20663916, 25218447

Step 6. SUMOylation of TOP2B with SUMO1
Reaction: TOP2B + SUMO1:C93-UBE2I => monoSUMO1-K-TOP2B + UBE2I
Compartment: nucleoplasm
Catalyst: SUMO1:C93-UBE2I, SUMO transferase activity (active unit: UBE2I)
Where:
  monoSUMO1-K-TOP2B: with sumoylated lysine
PMID: 12832072, 10862613
Follows, from another pathway: Transfer of SUMO1 from E1 to UBE2I (UBC9)

Members (41): AAAS, BIRC5, INCENPL, LOC121107214, LOC776067, NDC1, NUP107, NUP133, NUP153, NUP155, NUP160, NUP188, NUP205, NUP210, NUP214, NUP35, NUP37, NUP42, NUP43, NUP50, NUP54, NUP62CL, NUP85, NUP88, NUP93, NUP98, PCNA, PIAS3, PIAS4, POM121C, RAE1, RANGAP1, RCJMB04_10d12, SEH1L, SUMO1, SUMO2, TOP1, TOP2A, TOP2B, TPR, UBE2I

Pathway: SUMOylation of DNA replication proteins
Reactome R-GGA-4615885

Parent pathway: SUMO E3 ligases SUMOylate target proteins

PMID: 22812528, 17031663, 16368276, 22918591, 22732495